L-leucine biosynthesis in Youngiibacter fragilis 232.1

Class: Amino-acid biosynthesis. Proteins placed by automatic annotation (unreviewed entries).

Sub-pathway: L-leucine from 3-methyl-2-oxobutanoate
Step 1 of 4: 2-isopropylmalate synthase (EC 2.3.3.13). Genes: leuA (T472_0211375, V7I3P8)
  3-methyl-2-oxobutanoate + acetyl-CoA + H2O = (2S)-2-isopropylmalate + CoA + H(+) [RHEA:21524]
Step 2 of 4: 3-isopropylmalate dehydratase (EC 4.2.1.33). Genes: leuC (T472_0211400, V7I3Q4), leuD (T472_0206495, V7I5C9), leuD (T472_0211395, V7I675), leuC (T472_0203840, V7I7Q5), leuC (T472_0201560, V7I829), leuD (T472_0203835, V7IAM8)
  (2R,3S)-3-isopropylmalate = (2S)-2-isopropylmalate [RHEA:32287]
Step 3 of 4: 3-isopropylmalate dehydrogenase (EC 1.1.1.85). Genes: leuB (T472_0211390, V7I5C8), leuB (T472_0206500, V7I845)
  (2R,3S)-3-isopropylmalate + NAD(+) = 4-methyl-2-oxopentanoate + CO2 + NADH [RHEA:32271]
Step 4 of 4: branched-chain-amino-acid transaminase (EC 2.6.1.42). Genes: T472_0207765 (V7I5R1)
  L-valine + 2-oxoglutarate = 3-methyl-2-oxobutanoate + L-glutamate [RHEA:24813]
  L-leucine + 2-oxoglutarate = 4-methyl-2-oxopentanoate + L-glutamate [RHEA:18321]
  L-isoleucine + 2-oxoglutarate = (S)-3-methyl-2-oxopentanoate + L-glutamate [RHEA:24801]
